Organism: Sus scrofa

Ligands in cell-cell communication lists:
- CLEC1B: listed by ConnectomeDB2025; inferred from the human pair; PMID 17616532, 25458834
- LGALS8: listed by ConnectomeDB2025; inferred from the human pair; PMID 19268462

Receptor: PDPN